CTP biosynthesis via de novo pathway in Bradyrhizobium huanghuaihaiense

Class: Pyrimidine metabolism. Proteins placed by automatic annotation (unreviewed entries).

Sub-pathway: UDP from UMP (UMPK route)
Step 1 of 1: UMP kinase (EC 2.7.4.22). Genes: pyrH (IQ16_03384, A0A562RRE5)
  UMP + ATP = UDP + ADP [RHEA:24400]

Sub-pathway: CTP from UDP
Step 2 of 2: CTP synthase (glutamine hydrolyzing) (EC 6.3.4.2). Genes: pyrG (IQ16_03432, A0A562RPR8)
  UTP + L-glutamine + ATP + H2O = CTP + L-glutamate + ADP + phosphate + 2 H(+) [RHEA:26426]
  UTP + NH4(+) + ATP = CTP + ADP + phosphate + 2 H(+) [RHEA:16597]
  L-glutamine + H2O = L-glutamate + NH4(+) [RHEA:15889]
